A KEGG organism pathway
Organism: Mycoplasma aquilae (Prokaryotes > Bacteria > Mycoplasmatota > Mycoplasma)
The steps and any description are KEGG's general ones. This genome's genes are matched to them by orthology.
Only part of this genome's gene assignments is listed here.

[Reactions]
* L-Methionine => S-Adenosyl-L-methionine. Orthophosphate + Diphosphate + S-Adenosyl-L-methionine <=> ATP + L-Methionine + H2O (R00177, EC 2.5.1.6). Catalysed by S-adenosylmethionine synthetase: metK (ACM0IS_01765).

This pathway is Cysteine and methionine metabolism - Mycoplasma aquilae.
KEGG pathway maql00270
Class: Metabolism > Amino acid metabolism
